Solute transport > primary active transport > V-type ATPase complex > membrane V0 subcomplex
Secale cereale, MapMan bin assignment (PLAZA 5.0)

Identifier: 24.1.1.1
Parent bin: Solute transport > primary active transport > V-type ATPase complex
Child terms with annotated genes: Solute transport > primary active transport > V-type ATPase complex > membrane V0 subcomplex > subunit a (3); Solute transport > primary active transport > V-type ATPase complex > membrane V0 subcomplex > subunit c (5); Solute transport > primary active transport > V-type ATPase complex > membrane V0 subcomplex > subunit d (1); Solute transport > primary active transport > V-type ATPase complex > membrane V0 subcomplex > subunit e (1)

Solute transport > primary active transport > V-type ATPase complex > membrane V0 subcomplex > subunit a (3):
- GWHGASIY011367
- GWHGASIY016548
- GWHGASIY038391

Solute transport > primary active transport > V-type ATPase complex > membrane V0 subcomplex > subunit c (5):
GWHGASIY012686, GWHGASIY013881, GWHGASIY015153, GWHGASIY019168, GWHGASIY023791

Solute transport > primary active transport > V-type ATPase complex > membrane V0 subcomplex > subunit d (1):
- GWHGASIY015058

Solute transport > primary active transport > V-type ATPase complex > membrane V0 subcomplex > subunit e (1):
- GWHGASIY015263
